Valine, leucine and isoleucine degradation in unclassified Prevotellaceae (metagenomic species pangenome msp_0495)
Subsystem of Gut microbiome atlas model msp_0495, a genome-scale metabolic model of unclassified Prevotellaceae (metagenomic species pangenome msp_0495). It holds 8 reactions.
The model file names no subsystems; reactions are grouped by the subsystem or pathway that their identifiers have in BiGG, VMH, KEGG or MetaCyc, so a group may be only a fragment of its pathway.

1. (R)-2-Methyl-3-oxopropanoyl-CoA CoA-carbonylmutase (rxn00602), EC 5.4.99.2
   L-methylmalonyl-CoA <-> Succinyl-CoA  (cytosol)

2. L-Leucine:2-oxoglutarate aminotransferase (rxn00806), EC 2.6.1.42, 2.6.1.6, 2.6.1.67
   2-Oxoglutarate + L-Leucine <-> L-Glutamate + 4MOP  (cytosol)

3. L-Valine:2-oxoglutarate aminotransferase (rxn00903), EC 2.6.1.42, 2.6.1.6
   2-Oxoglutarate + L-Valine <-> L-Glutamate + 3-Methyl-2-oxobutanoate  (cytosol)

4. L-Isoleucine:2-oxoglutarate aminotransferase (rxn01575), EC 2.6.1.42
   2-Oxoglutarate + L-Isoleucine <-> L-Glutamate + 3MOP  (cytosol)

5. Propanoyl-CoA:carbon-dioxide ligase (ADP-forming) (rxn01355), EC 6.4.1.3
   ATP + Propionyl-CoA + H2CO3 -> ADP + Phosphate + H+ + D-methylmalonyl-CoA  (cytosol)

6. (R)-2-Methyl-3-oxopropanoyl-CoA 2-epimerase (rxn01996), EC 5.1.99.1
   L-methylmalonyl-CoA <-> D-methylmalonyl-CoA  (cytosol)

7. 3-Methylbutanoyl-CoA:(acceptor) 2,3-oxidoreductase (rxn02866), EC 1.3.99.3, 1.3.99.10
   FADH2 + Dimethylacryloyl-CoA -> FAD + Isovaleryl-CoA  (cytosol)

8. 3-Methylcrotonoyl-CoA:carbon-dioxide ligase (ADP-forming) (rxn02889), EC 6.4.1.4
   ATP + H2CO3 + Dimethylacryloyl-CoA <-> ADP + Phosphate + H+ + 3-Methylglutaconyl-CoA  (cytosol)